A KEGG organism pathway
Organism: Pantoea agglomerans C410P1 (Prokaryotes > Bacteria > Enterobacteria > Pantoea)
Projected from a reference pathway through KEGG orthologs, so not all of it need apply to this organism.

## Reaction sequence 1
1) Malonyl-[acyl-carrier protein] => Malonyl-[acp] methyl ester. S-Adenosyl-L-methionine + Malonyl-[acyl-carrier protein] <=> S-Adenosyl-L-homocysteine + Malonyl-[acp] methyl ester (R09543, EC 2.1.1.197). Catalysed by malonyl-CoA O-methyltransferase: BEE12_12740.
2) Malonyl-[acp] methyl ester => 3-Ketoglutaryl-[acp] methyl ester. Malonyl-[acp] methyl ester + Malonyl-[acyl-carrier protein] <=> 3-Ketoglutaryl-[acp] methyl ester + CO2 + Acyl-carrier protein (R10115, EC 2.3.1.179, 2.3.1.41). Catalysed by 3-oxoacyl-[acyl-carrier-protein] synthase I: BEE12_01305, BEE12_13985; 3-oxoacyl-[acyl-carrier-protein] synthase II: BEE12_14000, BEE12_14235, BEE12_23465.
3) 3-Ketoglutaryl-[acp] methyl ester => 3-Hydroxyglutaryl-[acp] methyl ester. 3-Ketoglutaryl-[acp] methyl ester + NADPH + H+ <=> 3-Hydroxyglutaryl-[acp] methyl ester + NADP+ (R10116, EC 1.1.1.100). Catalysed by 3-oxoacyl-[acyl-carrier protein] reductase: BEE12_09340, BEE12_13995, fabG (BEE12_14225).
4) 3-Hydroxyglutaryl-[acp] methyl ester => Enoylglutaryl-[acp] methyl ester. 3-Hydroxyglutaryl-[acp] methyl ester <=> Enoylglutaryl-[acp] methyl ester + H2O (R10117, EC 4.2.1.59). Catalysed by 3-hydroxyacyl-[acyl-carrier-protein] dehydratase: BEE12_10750.
5) Enoylglutaryl-[acp] methyl ester => Glutaryl-[acp] methyl ester. Enoylglutaryl-[acp] methyl ester + NADPH + H+ <=> Glutaryl-[acp] methyl ester + NADP+ (R10118, EC 1.3.1.10). Catalysed by enoyl-[acyl-carrier protein] reductase I: BEE12_17300.
6) Glutaryl-[acp] methyl ester => 3-Ketopimeloyl-[acp] methyl ester. Glutaryl-[acp] methyl ester + Malonyl-[acyl-carrier protein] <=> 3-Ketopimeloyl-[acp] methyl ester + CO2 + Acyl-carrier protein (R10119, EC 2.3.1.179, 2.3.1.41). Catalysed by 3-oxoacyl-[acyl-carrier-protein] synthase I: BEE12_01305, BEE12_13985; 3-oxoacyl-[acyl-carrier-protein] synthase II: BEE12_14000, BEE12_14235, BEE12_23465.
7) 3-Ketopimeloyl-[acp] methyl ester => 3-Hydroxypimeloyl-[acp] methyl ester. 3-Ketopimeloyl-[acp] methyl ester + NADPH + H+ <=> 3-Hydroxypimeloyl-[acp] methyl ester + NADP+ (R10120, EC 1.1.1.100). Catalysed by 3-oxoacyl-[acyl-carrier protein] reductase: BEE12_09340, BEE12_13995, fabG.
8) 3-Hydroxypimeloyl-[acp] methyl ester => Enoylpimeloyl-[acp] methyl ester. 3-Hydroxypimeloyl-[acp] methyl ester <=> Enoylpimeloyl-[acp] methyl ester + H2O (R10121, EC 4.2.1.59). Catalysed by 3-hydroxyacyl-[acyl-carrier-protein] dehydratase: BEE12_10750.
9) Enoylpimeloyl-[acp] methyl ester => Pimeloyl-[acyl-carrier protein] methyl ester. Enoylpimeloyl-[acp] methyl ester + NADPH + H+ <=> Pimeloyl-[acyl-carrier protein] methyl ester + NADP+ (R10122, EC 1.3.1.10). Catalysed by enoyl-[acyl-carrier protein] reductase I: BEE12_17300.
10) Pimeloyl-[acyl-carrier protein] methyl ester => Pimeloyl-[acyl-carrier protein]. Pimeloyl-[acyl-carrier protein] methyl ester + H2O <=> Pimeloyl-[acyl-carrier protein] + Methanol (R09725, EC 3.1.1.85). Catalysed by pimeloyl-[acyl-carrier protein] methyl ester esterase: BEE12_05265.

## Reaction sequence 2
1) Pimeloyl-[acyl-carrier protein] => 8-Amino-7-oxononanoate. Pimeloyl-[acyl-carrier protein] + L-Alanine <=> 8-Amino-7-oxononanoate + Acyl-carrier protein + CO2 (R10124, EC 2.3.1.47). Catalysed by 8-amino-7-oxononanoate synthase: BEE12_12735.
2) New starting compound: Pimeloyl-CoA => 8-Amino-7-oxononanoate. Pimeloyl-CoA + L-Alanine <=> 8-Amino-7-oxononanoate + CoA + CO2 (R03210, EC 2.3.1.47). Catalysed by 8-amino-7-oxononanoate synthase: BEE12_12735.
3) 8-Amino-7-oxononanoate => 7,8-Diaminononanoate. S-Adenosyl-L-methionine + 8-Amino-7-oxononanoate <=> S-Adenosyl-4-methylthio-2-oxobutanoate + 7,8-Diaminononanoate (R03231, EC 2.6.1.62). Catalysed by adenosylmethionine---8-amino-7-oxononanoate aminotransferase: BEE12_12725.
4) 7,8-Diaminononanoate => Dethiobiotin. ATP + 7,8-Diaminononanoate + CO2 <=> ADP + Orthophosphate + Dethiobiotin (R03182, EC 6.3.3.3). Catalysed by dethiobiotin synthetase: BEE12_12745, BEE12_16900.
5) Dethiobiotin => Biotin. Dethiobiotin + Sulfur donor + 2 S-Adenosyl-L-methionine + 2 e- + 2 H+ <=> Biotin + 2 L-Methionine + 2 5'-Deoxyadenosine (R01078, EC 2.8.1.6). Catalysed by biotin synthase: BEE12_12730.

## Further reactions
* 8-Amino-7-(carboxyamino)nonanoate => Dethiobiotin. 8-Amino-7-(carboxyamino)nonanoate + ATP <=> Dethiobiotin + ADP + Orthophosphate (R12934, EC 6.3.3.3). Catalysed by dethiobiotin synthetase: BEE12_12745, BEE12_16900.
* Biotin => Biotinyl-5'-AMP. ATP + Biotin <=> Diphosphate + Biotinyl-5'-AMP (R01074, EC 6.3.4.15). Catalysed by BirA family transcriptional regulator, biotin operon repressor / biotin---[acetyl-CoA-carboxylase] ligase: BEE12_07785.
* Biotinyl-5'-AMP => Holo-[carboxylase]. Biotinyl-5'-AMP + Apo-[carboxylase] <=> AMP + Holo-[carboxylase] (R05145, EC 6.3.4.15). Catalysed by BirA family transcriptional regulator, biotin operon repressor / biotin---[acetyl-CoA-carboxylase] ligase: BEE12_07785.
* Biotin sulfoxide => Biotin. Biotin sulfoxide + NADPH + H+ <=> Biotin + NADP+ + H2O (R10127, EC 1.-.-.-). Catalysed by biotin/methionine sulfoxide reductase: BEE12_09415.

This pathway is Biotin metabolism - Pantoea agglomerans C410P1.
KEGG pathway pagc00780
Class: Metabolism > Metabolism of cofactors and vitamins

Biotin (vitamin H or vitamin B7) is the essential cofactor of biotin-dependent carboxylases, such as pyruvate carboxylase and acetyl-CoA carboxylase. Mammals cannot synthesize biotin, while in bacteria, fungi, and plants it is synthesized from pimelate thioester through different pathways. In E. coli and many organisms, pimelate thioester is derived from malonyl-ACP. The pathway starts with the methylation to malonyl-ACP methyl ester, followed by the fatty acid chain elongation cycle to form pimeloyl-ACP methyl ester, which is then demethylated to form pimeloyl-ACP. Pimeloyl-ACP is converted to biotin through the final four steps in the biotin bicyclic ring assembly, which are conserved among biotin-producing organisms. In B. subtilis, biotin is derived from pimeloyl-ACP formed by oxidative cleavage of long-chain acyl-ACPs. Some bacteria synthesize biotin from pimeloyl-CoA derived from pimelate. Biotin is covalently attached to biotin-dependent carboxylase by biotin protein ligase, also known as holocarboxylase synthase in mammals, to form an active holocarboxylase. After degradation of the biotinylated carboxylase into biocytin, it is further degraded by biotinidase to release free biotin, which is recycled in holocarboxylase synthesis. Biotin is catabolized by beta-oxidation of the valeric acid side chain or oxidation of sulfur in the heterocyclic ring.

## Modules complete in this genome
* Biotin biosynthesis, pimeloyl-ACP/CoA => biotin (M00123)
* Pimeloyl-ACP biosynthesis, BioC-BioH pathway, malonyl-ACP => pimeloyl-ACP (M00572)
